# Escherichia coli FDAARGOS_401

Carbohydrate-active enzymes of this genome, by CAZy family (locus or protein name [GenBank protein]).
Taxonomy ID: 562
Lineage: cellular organisms; Bacteria; Pseudomonadati; Pseudomonadota; Gammaproteobacteria; Enterobacterales; Enterobacteriaceae; Escherichia
Glycoside Hydrolases (GH) in 47 proteins; GlycosylTransferases (GT) in 42 proteins; Carbohydrate Esterases (CE) in 5 proteins; Carbohydrate-Binding Modules (CBM) in 8 proteins

GH1
  CO703_09110 [ATG05786.1]
  CO703_01720 [ATG09201.1]
  CO703_23115 [ATG08241.1]
  CO703_00645 [ATG04270.1]
GH2
  CO703_27095 [ATG08945.1]
  CO703_17085 (LacZ) [ATG07193.1]
  CO703_08390 [ATG05652.1]
GH3
  CO703_11860 [ATG06264.1]
  CO703_04775 [ATG05018.1]
GH4
  CO703_20915 [ATG07855.1]
  CO703_07515 [ATG05488.1]
GH8
  CO703_24555 [ATG08479.1]
GH13
  CO703_10140 [ATG05971.1]
  CO703_19985 (TreC) [ATG07704.1]
  CO703_06085 [ATG05235.1]
GH23
  CO703_19005 [ATG07541.1]
  CO703_11155 [ATG06142.1]
  CO703_28275 [ATG09144.1]
  CO703_02435 [ATG04588.1]
GH23+CBM50+CBM50
  CO703_17850 [ATG07330.1]
GH24
  CO703_13065 [ATG06471.1]
  CO703_10630 [ATG06059.1]
  CO703_11560 [ATG06217.1]
  CO703_14730 [ATG06771.1]
  CO703_08780 [ATG05726.1]
  CO703_06620 [ATG05330.1]
GH25
  CO703_04945 [ATG05047.1]
GH31
  CO703_23810 [ATG08348.1]
GH32
  CO703_03440 [ATG04770.1]
GH37
  CO703_24630 (TreF) [ATG08492.1]
  CO703_11135 (TreA) [ATG06138.1]
GH38
  CO703_15130 [ATG06840.1]
GH63
  CO703_27075 [ATG08941.1]
GH65
  CO703_10105 [ATG05964.1]
GH73
  CO703_11990 (FlgJ) [ATG06290.1]
GH77
  CO703_25355 [ATG08627.1]
GH102
  CO703_01165 [ATG04361.1]
GH103
  CO703_01795 [ATG04479.1]
GH186
  CO703_12150 (MdoG) [ATG09289.1]
  CO703_09730 (MdoD) [ATG05892.1]
GHnc
  CO703_24285 [ATG08432.1]
  CO703_00235 [ATG04248.1]
  CO703_11910 [ATG06274.1]
GT1
  CO703_12660 [ATG06399.1]
GT2
  CO703_24005 [ATG08385.1]
  CO703_12145 [ATG06320.1]
  CO703_12805 (PgaC) [ATG06424.1]
  CO703_17000 [ATG07178.1]
  CO703_24545 (BcsA) [ATG08477.1]
  CO703_05150 [ATG05085.1]
  CO703_04130 [ATG04896.1]
  CO703_05290 [ATG05112.1]
  CO703_05170 [ATG05089.1]
GT4
  CO703_23940 [ATG08372.1]
  CO703_19570 [ATG07635.1]
  CO703_23965 [ATG08377.1]
  CO703_05160 (WcaC) [ATG05087.1]
  CO703_05195 (WcaI) [ATG05094.1]
  CO703_05225 (WcaL) [ATG05100.1]
  CO703_05280 [ATG05110.1]
GT5
  CO703_25275 [ATG08612.1]
GT8
  CO703_23950 [ATG08374.1]
  CO703_23960 [ATG08376.1]
GT9
  CO703_23935 [ATG08371.1]
  CO703_23980 [ATG08380.1]
  CO703_23975 [ATG08379.1]
GT19
  CO703_18010 [ATG07354.1]
GT20
  CO703_06255 [ATG05264.1]
GT26
  CO703_22720 [ATG08173.1]
GT28
  CO703_18495 (MurG) [ATG07448.1]
GT30
  CO703_23930 [ATG08370.1]
GT35
  CO703_25280 [ATG08613.1]
  CO703_25350 [ATG08626.1]
GT51
  CO703_26400 [ATG08817.1]
  CO703_18180 (MrcB) [ATG07387.1]
  CO703_25485 [ATG08651.1]
  CO703_02635 [ATG04627.1]
GT56
  CO703_22730 [ATG08175.1]
GT83
  CO703_04115 [ATG04893.1]
GT100
  CO703_05270 [ATG05108.1]
GT119
  CO703_15625 [ATG06921.1]
  CO703_18500 [ATG07449.1]
GT120
  CO703_22725 [ATG08174.1]
GT121
  CO703_23970 [ATG08378.1]
GT122
  CO703_05275 [ATG05109.1]
CE4+GH153
  CO703_12800 (PgaB) [ATG06423.1]
CE8
  CO703_14905 [ATG06804.1]
CE9
  CO703_15415 [ATG06888.1]
  CO703_26770 (NagA) [ATG08886.1]
CE11
  CO703_18465 (LpxC) [ATG07442.1]
CBM34+GH13
  CO703_16800 [ATG07142.1]
CBM48+GH13
  CO703_25265 [ATG08610.1]
  CO703_25260 [ATG08609.1]
CBM50
  CO703_01540 [ATG04432.1]
  CO703_06830 [ATG05365.1]
  CO703_00835 [ATG04308.1]
  CO703_01970 [ATG04509.1]